# Nucleotide metabolism > pyrimidines

Organism: Allium sativum
Source: MapMan bin assignment (PLAZA 5.0)

Nucleotide metabolism > pyrimidines > de novo biosynthesis (16):
Asa2G04447, Asa6G01980, Asa2G01872, Asa8G02635, Asa7G05399, Asa3G00138, Asa5G04272, Asa8G02724, Asa7G03450, Asa6G01539, Asa5G00442, Asa3G00137, Asa2G04934, Asa7G03494, Asa3G00042, Asa1G02386

Nucleotide metabolism > pyrimidines > salvage pathway (12):
- Asa7G03373
- Asa6G03943
- Asa6G04428
- Asa2G02066
- Asa5G04380
- Asa7G04999
- Asa3G02050
- Asa2G02095
- Asa2G05793
- Asa5G05409
- Asa7G02987
- Asa8G04022

Nucleotide metabolism > pyrimidines > phosphotransfers (8):
Asa6G00049 Asa5G03683 Asa0G04766 Asa7G04646 Asa5G04333 Asa0G05551 Asa8G00033 Asa5G04335

Nucleotide metabolism > pyrimidines > catabolism (12):
- Asa1G01523
- Asa1G04404
- Asa3G00891
- Asa3G01404
- Asa3G01563
- Asa5G03854
- Asa5G05214
- Asa6G03938
- Asa6G05130
- Asa8G00818
- Asa8G04537
- Asa8G04547

Identifier: 6.2
Parent bin: Nucleotide metabolism
Child terms with annotated genes: Nucleotide metabolism > pyrimidines > de novo biosynthesis (16); Nucleotide metabolism > pyrimidines > salvage pathway (12); Nucleotide metabolism > pyrimidines > phosphotransfers (8); Nucleotide metabolism > pyrimidines > catabolism (12)
